Tricarboxylic acid cycle in Microterricola gilva

Class: Carbohydrate metabolism. Proteins placed by automatic annotation (unreviewed entries).

Sub-pathway: succinyl-CoA from 2-oxoglutarate (dehydrogenase route)
Step 1 of 1: dihydrolipoyllysine-residue succinyltransferase (EC 2.3.1.61); oxoglutarate dehydrogenase (succinyl-transferring) (EC 1.2.4.2). Genes: EV379_0703 (A0A4Q8AJ77)
  N(6)-[(R)-dihydrolipoyl]-L-lysyl-[protein] + succinyl-CoA = N(6)-[(R)-S(8)-succinyldihydrolipoyl]-L-lysyl-[protein] + CoA [RHEA:15213]
  N(6)-[(R)-lipoyl]-L-lysyl-[protein] + 2-oxoglutarate + H(+) = N(6)-[(R)-S(8)-succinyldihydrolipoyl]-L-lysyl-[protein] + CO2 [RHEA:12188]

Sub-pathway: succinate from succinyl-CoA (ligase route)
Step 1 of 1: succinate--CoA ligase (ADP-forming) (EC 6.2.1.5); succinate--CoA ligase (GDP-forming) (EC 6.2.1.4). Genes: sucC (EV379_0528, A0A4Q8AIK2), sucD (EV379_0529, A0A4Q8AK49)
  succinate + ATP + CoA = succinyl-CoA + ADP + phosphate [RHEA:17661]
  GTP + succinate + CoA = succinyl-CoA + GDP + phosphate [RHEA:22120]

Sub-pathway: fumarate from succinate (eukaryal route)
Step 1 of 1: succinate dehydrogenase (EC 1.3.5.1). Genes: EV379_0601 (A0A4V2GAI2)
  a quinone + succinate = fumarate + a quinol [RHEA:40523]

Sub-pathway: (S)-malate from fumarate
Step 1 of 1: fumarate hydratase (EC 4.2.1.2). Genes: fumC (EV379_2224, A0A4Q8APE7)
  (S)-malate = fumarate + H2O [RHEA:12460]

Sub-pathway: oxaloacetate from (S)-malate (quinone route)
Step 1 of 1: malate dehydrogenase (quinone) (EC 1.1.5.4). Genes: mqo (EV379_2659, A0A4Q8AQG4)
  (S)-malate + a quinone = a quinol + oxaloacetate [RHEA:46012]

Sub-pathway: isocitrate from oxaloacetate
Step 1 of 2: citrate synthase (unknown stereospecificity) (EC 2.3.3.16); citrate (Si)-synthase (EC 2.3.3.1). Genes: EV379_2151 (A0A4Q8AP27), EV379_3237 (A0A4Q8AQE3)
  oxaloacetate + acetyl-CoA + H2O = citrate + CoA + H(+) [RHEA:16845]
Step 2 of 2: aconitate hydratase (EC 4.2.1.3). Genes: EV379_1282 (A0A4Q8AKN7)
  citrate = D-threo-isocitrate [RHEA:10336]
